L-tryptophan biosynthesis in Klebsiella pneumoniae subsp. pneumoniae MGH 78578

Class: Amino-acid biosynthesis. Proteins placed by automatic annotation (unreviewed entries).

Sub-pathway: L-tryptophan from chorismate
Step 1 of 5: anthranilate synthase (EC 4.1.3.27). Genes: trpE (KPN_01257, A6T7W9)
  chorismate + L-glutamine = anthranilate + pyruvate + L-glutamate + H(+) [RHEA:21732]
Step 2 of 5: anthranilate phosphoribosyltransferase (EC 2.4.2.18); anthranilate synthase (EC 4.1.3.27). Genes: trpD (KPN_01256, A6T7W8)
  N-(5-phospho-beta-D-ribosyl)anthranilate + diphosphate = 5-phospho-alpha-D-ribose 1-diphosphate + anthranilate [RHEA:11768]
  chorismate + L-glutamine = anthranilate + pyruvate + L-glutamate + H(+) [RHEA:21732]
Step 4 of 5: indole-3-glycerol-phosphate synthase (EC 4.1.1.48); phosphoribosylanthranilate isomerase (EC 5.3.1.24). Genes: trpC (KPN_01255, A6T7W7)
  1-(2-carboxyphenylamino)-1-deoxy-D-ribulose 5-phosphate + H(+) = (1S,2R)-1-C-(indol-3-yl)glycerol 3-phosphate + CO2 + H2O [RHEA:23476]
  N-(5-phospho-beta-D-ribosyl)anthranilate = 1-(2-carboxyphenylamino)-1-deoxy-D-ribulose 5-phosphate [RHEA:21540]
